Organism: Utricularia gibba
Source: MapMan bin assignment (PLAZA 5.0)

Photoreceptor (3):
unitig_22.g5823, unitig_747.g21684, unitig_748.g8176

Transcriptional regulator (25):
unitig_0.g1454, unitig_0.g845, unitig_21.g20618, unitig_21.g20783, unitig_22.g5540, unitig_22.g6260, unitig_22.g6867, unitig_26.g10326, unitig_26.g8788, unitig_27.g25084, unitig_27.g25206, unitig_37.g12712, unitig_578.g16169, unitig_699.g19903, unitig_736.g22294, unitig_736.g22549, unitig_744.g23976, unitig_744.g24251, unitig_744.g24638, unitig_747.g21192, unitig_749.g13595, unitig_8.g3210, unitig_8.g3945, unitig_899.g15083, unitig_92.g28219

Inhibitor (1):
unitig_578.g16374

MapMan bin: External stimuli response > light > UV-A/blue light > cryptochrome-mediated photoperception
Identifier: 26.1.2.1
Parent bin: External stimuli response > light > UV-A/blue light
Child terms with annotated genes: External stimuli response > light > UV-A/blue light > cryptochrome-mediated photoperception > cryptochrome photoreceptor (CRY) (3); External stimuli response > light > UV-A/blue light > cryptochrome-mediated photoperception > transcriptional regulator (CIB) (25); External stimuli response > light > UV-A/blue light > cryptochrome-mediated photoperception > cryptochrome-signalling inhibitor (BIC) (1)
